Organism: Homo sapiens

Components:
UBE2D1 (Ubiquitin-conjugating enzyme E2 D1, UniProt P51668)
GREB1 (Protein GREB1, UniProt Q4ZG55)
URGCP (Up-regulator of cell proliferation, UniProt Q8TCY9)

hu.MAP: huMAP3_13321.1
Evidence: machine learning method evidence used in automatic assertion (ECO:0008004)

Complex: Predicted complex GREB1-UBE2D1-URGCP
Complex Portal accession: CPX-14061